Organism: Thermoleptolyngbya sichuanensis A183, genome GCF_013177315.1 (Cyanobacteriota); 11 of 15 orthologous groups of one pathway present.

- AccA, Acetyl-CoA carboxylase alpha subunit (COG0825; EC 6.4.1.2): HPC62_RS12020 (WP_172355967.1, 326 aa)
  hydrogencarbonate + acetyl-CoA + ATP = malonyl-CoA + ADP + phosphate + H(+)
- AccB, Biotin carboxyl carrier protein (COG0511): HPC62_RS01545 (WP_172353452.1, 166 aa)
- AccC, Biotin carboxylase (COG0439; EC 6.3.4.14): HPC62_RS03925 (WP_172353839.1, 440 aa), HPC62_RS18845 (WP_172359045.1, 537 aa)
  N(6)-biotinyl-L-lysyl-[protein] + hydrogencarbonate + ATP = N(6)-carboxybiotinyl-L-lysyl-[protein] + ADP + phosphate + H(+)
- AccD, Acetyl-CoA carboxylase beta subunit (COG0777; EC 6.4.1.2): HPC62_RS05950 (WP_172354191.1, 311 aa)
  hydrogencarbonate + acetyl-CoA + ATP = malonyl-CoA + ADP + phosphate + H(+)
- FabD, Malonyl CoA-acyl carrier protein transacylase (COG0331; EC 2.3.1.39): HPC62_RS10320 (WP_172355393.1, 296 aa)
  holo-[ACP] + malonyl-CoA = malonyl-[ACP] + CoA
- FabH, 3-oxoacyl-[acyl-carrier-protein] synthase III (COG0332; EC 2.3.1.41;EC 2.3.1.180): HPC62_RS10315 (WP_172355391.1, 334 aa)
  a fatty acyl-[ACP] + malonyl-[ACP] + H(+) = a 3-oxoacyl-[ACP] + holo-[ACP] + CO2; malonyl-[ACP] + acetyl-CoA + H(+) = 3-oxobutanoyl-[ACP] + CO2 + CoA
- FabG, 3-oxoacyl-[acyl-carrier-protein] reductase (COG1028; EC 1.1.1.100): HPC62_RS02350 (WP_172353582.1, 269 aa), HPC62_RS10625 (WP_216655353.1, 2905 aa), HPC62_RS15765 (WP_172357205.1, 391 aa), HPC62_RS17255 (WP_172357641.1, 249 aa), HPC62_RS17965 (WP_172359027.1, 232 aa), HPC62_RS19835 (WP_172358193.1, 257 aa), HPC62_RS23115 (WP_216655352.1, 2720 aa)
  a (3R)-hydroxyacyl-[ACP] + NADP(+) = a 3-oxoacyl-[ACP] + NADPH + H(+)
- FabA, 3-hydroxymyristoyl/3-hydroxydecanoyl-[acyl carrier protein] dehydratase (COG0764; EC 4.2.1.59): HPC62_RS12445 (WP_172356103.1, 175 aa)
  a (3R)-hydroxyacyl-[ACP] = a (2E)-enoyl-[ACP] + H2O
- FabI, Enoyl-[acyl-carrier-protein] reductase (COG0623; EC 1.3.1.9): HPC62_RS00260 (WP_172353242.1, 258 aa)
  a 2,3-saturated acyl-[ACP] + NAD(+) = a (2E)-enoyl-[ACP] + NADH + H(+)
- FabB, 3-oxoacyl-[acyl-carrier-protein] synthase (COG0304; EC 2.3.1.41): HPC62_RS05795 (WP_172354164.1, 419 aa)
  a fatty acyl-[ACP] + malonyl-[ACP] + H(+) = a 3-oxoacyl-[ACP] + holo-[ACP] + CO2
- AcpP, Acyl carrier protein (COG0236): HPC62_RS05800 (WP_068512699.1, 80 aa), HPC62_RS23115 (WP_216655352.1, 2720 aa)
Not found in this genome: PaaJ (COG0183), FadB (COG1250), CaiD (COG1024), CaiA (COG1960)

Pathway or system: Fatty acids biosynthesis.
